EMBL GEMs Celeribacter baekdonensis DSM 27375: Exchange and demand reactions
Organism: Celeribacter baekdonensis DSM 27375
154 reactions.

Boundary reactions, extracellular space, both ways: D-Glucose; H2O; 2',3'-Cyclic AMP; 2',3'-Cyclic CMP; 2',3'-Cyclic GMP; 2',3'-Cyclic UMP; H+; L-Leucine; 3'-AMP; 3'-cmp; 3'-GMP; 3 Hydroxyphenylacetic acid; 3-Methylbutanoic acid; L-alanine-D-glutamate-meso-2,6-diaminoheptanedioate; 3'-UMP; 4-Aminobenzoate; 4-Hydroxybenzaldehyde; L-Alanine; Chloride; Dextrin; 4-Aminobutanoate; Acetoacetate; Acetaldehyde; Acetate; Phosphate; Adenosine; Ammonium; Adenine; L-Malate; D-Alanyl-D-alanine; D-Alanine; L-Glutamine; Glycine; L-Serine; L-Threonine; L-Arginine; Cys-Gly; Maltose; N-Acetyl-D-glucosamine(anhydrous)N-Acetylmuramic acid; D Arabinose; Fe3+; L-Lysine; Ornithine; Arsenite; Arsenate; Potassium; Methanol; Butanol; Butyrate (n-C4:0); Benzyl alcohol; Benzoate; Calcium; 1,5-Diaminopentane; Magnesium; Mn2+; Co2+; Zinc; Succinate; Formate; Oxalate; CO2; Coniferol; Cu2+; Cu+; O2; L-Glutamate; Cytidine; Decanoate (n-C10:0); Dihydroxyacetone; Deoxyribose; 1-deoxy-D-xylulose; Ethanol; H2; Fe2+; Enterochelin; Fe-enterobactin; Formamide; D-Fructose; Fumarate; Sn-Glycero-3-phosphocholine; Sn-Glycero-3-phospho-1-inositol; Glycerophosphoserine; L-Galactonate; D-Galactonate; D Galactarate; D-Galactarate; D-Gluconate; D-Glucuronate; Glycerol 3-phosphate; Glycine betaine; Glycerol 2-phosphate; Glycerol; Guanosine; Guanine; Hydrogen sulfide; Hexanesulfonate; L-Histidine; 4-Hydroxyphenylacetate; Hypoxanthine; Hexanoate (n-C6:0); Taurine; Isobutyrate; L-Isoleucine; Myo-Inositol; KDO(2)-lipid IV(A); L-Lactate; Maltoheptaose; Mannotetraose; Two linked disacharide pentapeptide murein units (uncrosslinked, middle of chain); Two disacharide linked murein units, pentapeptide crosslinked tetrapeptide (A2pm->D-ala) (middle of chain); Two disacharide linked murein units, pentapeptide corsslinked tripeptide (A2pm->A2pm) (middle of chain); Three linked disacharide pentapeptide murein units (uncrosslinked, middle of chain); Three disacharide linked murein units (pentapeptide crosslinked tetrapeptide (A2pm->D-ala) tetrapeptide corsslinked tetrapeptide (A2pm->D-ala)) (middle of chain); Melibiose; L-Methionine; Molybdate; Undecaprenyl-diphospho-N-acetylmuramoyl-(N-acetylglucosamine)-L-ala-D-glu-meso-2,6-diaminopimeloyl-D-ala-D-ala; Undecaprenyl diphosphate; Nitrite; Nitrate; Uridine; Undecaprenyl diphosphate galactose-rhamnose-mannose-abequose-acetyl; Octanoate (n-C8:0); Phenylacetaldehyde; Phenylacetic acid; Propionate (n-C3:0); L-Prolinylglycine; Putrescine; Pyridoxine; Pyruvate; Sulfate; L-Valine; Raffinose; Ribitol; Spermidine; D-Ribose; Salmochelin-S4-Fe-III; Salmochelin-S4; D-Sorbitol; Sulfur; Sucrose; Toluene; Trehalose; Thiosulfate; Undecaprenyl phosphate; Xanthine; D-Xylose.
Boundary reactions, cytosol, leaves the system: 2-Octaprenyl-6-hydroxyphenol; 4-Hydroxy-benzyl alcohol; 5'-deoxyribose; Bis-molybdopterin guanine dinucleotide; Heme O; Lipoate (protein bound); Siroheme.